Organism: Donghicola tyrosinivorans. Proteins placed by automatic annotation (unreviewed entries).

Sub-pathway: S-adenosyl-L-methionine from L-methionine
Step 1 of 1: methionine adenosyltransferase (EC 2.5.1.6). Genes: metK (CLV74_11583, A0A2T0WG06)
  L-methionine + ATP + H2O = S-adenosyl-L-methionine + phosphate + diphosphate [RHEA:21080]

Pathway: S-adenosyl-L-methionine biosynthesis (amino-acid biosynthesis) in Donghicola tyrosinivorans.
